One subsystem of AGORA2 Neisseria lactamica ATCC 23970, a genome-scale metabolic model of Neisseria lactamica ATCC 23970, version 2.01: 10 reactions and 2 genes.
Reactions are grouped by the subsystem they have in other AGORA2 strains.

1. Cobinamide adenyltransferase, EC 2.5.1.17
   ATP + Cobinamide + H+ <-> Adenosyl cobinamide + triphosphate(5-)  (cytoplasm)

2. Adenosyl cobinamide kinase, EC 2.7.1.156
   Adenosyl cobinamide + ATP -> Adenosyl cobinamide phosphate + ADP + H+  (cytoplasm)

3. Adenosyl cobinamide phosphate guanyltransferase, EC 2.7.1.156
   Adenosyl cobinamide phosphate + GTP + H+ -> Adenosine-GDP-cobinamide + Diphosphate  (cytoplasm)

4. Adenosylcobalamin 5-phosphate synthase, EC 3.1.3.73
   Adenosine-GDP-cobinamide + N1-(alpha-D-ribosyl)-5,6-dimethylbenzimidazole -> Adenosylcobalamin + GMP + H+  (cytoplasm)

5. Oxygen Independent coproporphyrinogen-III oxidase, EC 1.3.99.22
   2 S-Adenosyl-L-methionine + Coproporphyrinogen III -> 2 CO2 + 2 5-Deoxyadenosine + 2 L-methionine + Protoporphyrinogen IX  (cytoplasm)
   Genes: NEILACOT_RS06360

6. alpha-ribazole 5-phosphate phosphatase, EC 3.1.3.-
   N1-(5-Phospho-alpha-D-ribosyl)-5,6-dimethylbenzimidazole + H2O -> phosphate + N1-(alpha-D-ribosyl)-5,6-dimethylbenzimidazole  (cytoplasm)

7. S adenosyl L methionine uroporphyrinogen III C methyltransferase
   S-Adenosyl-L-methionine + Uroporphyrinogen III <-> S-Adenosyl-L-homocysteine + H+ + Precorrin 1  (cytoplasm)
   Genes: NEILACOT_RS01575

8. S adenosyl L methionine precorrin 1 C methyltransferase
   S-Adenosyl-L-methionine + Precorrin 1 <-> S-Adenosyl-L-homocysteine + dihydrosirohydrochlorin  (cytoplasm)
   Genes: NEILACOT_RS01575

9. sirohydrochlorin dehydrogenase (NAD), EC 1.3.1.76, 2.1.1.107
   dihydrosirohydrochlorin + NAD+ -> H+ + NADH + sirohydrochlorin  (cytoplasm)

10. sirohydrochlorin ferrochelatase, EC 2.1.1.107, 1.3.1.76, 4.99.1.4
   Fe2+ + sirohydrochlorin -> 3 H+ + Siroheme  (cytoplasm)
   Genes: NEILACOT_RS01575

Subsystem: Vitamin B12 metabolism